# Ubiquinone and other terpenoid-quinone biosynthesis - Paenibacillus taichungensis
KEGG pathway ptac00130
Organism: Paenibacillus taichungensis (Prokaryotes > Bacteria > Bacilli > Paenibacillus)
Projected from a reference pathway through KEGG orthologs, so not all of it need apply to this organism.
Only part of this genome's gene assignments is listed here.
Class: Metabolism > Metabolism of cofactors and vitamins

Reactions
  3-[(1-Carboxyvinyl)oxy]benzoate => 6-Amino-6-deoxyfutalosine. S-Adenosyl-L-methionine + 3-[(1-Carboxyvinyl)oxy]benzoate + H2O <=> 6-Amino-6-deoxyfutalosine + L-Methionine + HCO3- (R10667, EC 2.5.1.120). Catalysed by aminodeoxyfutalosine synthase: mqnE (ACJYJG_26060).
  Dehypoxanthine futalosine => Cyclic dehypoxanthine futalosine. Dehypoxanthine futalosine + S-Adenosyl-L-methionine <=> Cyclic dehypoxanthine futalosine + 5'-Deoxyadenosine + L-Methionine (R08588, EC 1.21.98.1). Catalysed by cyclic dehypoxanthinyl futalosine synthase: mqnC (ACJYJG_09315).
